KBase model GCF_000144915.1: Glycolysis / Gluconeogenesis
Organism: Acidilobus saccharovorans 345-15
15 reactions and 23 genes.
The model file names no subsystems; reactions are grouped by the subsystem or pathway that their identifiers have in BiGG, VMH, KEGG or MetaCyc, so a group may be only a fragment of its pathway.

1. Acetate:CoA ligase (ADP-forming) (rxn00172_c0), EC 6.2.1.13
   ATP + CoA + Acetate <=> ADP + Phosphate + Acetyl-CoA  (cytosol)
   Genes: ASAC_RS06135

2. Acetate:CoA ligase (AMP-forming) (rxn00175_c0), EC 6.2.1.1
   ATP + CoA + Acetate <=> PPi + AMP + Acetyl-CoA + H+  (cytosol)
   Genes: ASAC_RS02760 and ASAC_RS05025 and acs and ASAC_RS06390

3. ATP:pyruvate 2-O-phosphotransferase (rxn00148_c0), EC 2.7.1.40
   ATP + Pyruvate <=> ADP + Phosphoenolpyruvate + H+  (cytosol)
   Genes: pyk

4. 2-phospho-D-glycerate hydro-lyase (phosphoenolpyruvate-forming) (rxn00459_c0), EC 4.2.1.11
   2-Phospho-D-glycerate <=> H2O + Phosphoenolpyruvate  (cytosol)
   Genes: eno

5. glycogen synthase (ADPGlc) (rxn08615_c0), EC 2.4.1.21
   ADPglucose + glycogen(n-1) <=> ADP + Glycogen  (cytosol)
   Genes: ASAC_RS01865

6. ATP:beta-D-glucose 6-phosphotransferase (rxn01169_c0), EC 2.7.1.1, 2.7.1.2
   ATP + beta-D-Glucose <=> ADP + H+ + beta-D-Glucose 6-phosphate  (cytosol)
   Genes: ASAC_RS04405

7. 2-Phospho-D-glycerate 2,3-phosphomutase (rxn01106_c0), EC 5.4.2.1, 5.4.2.11, 5.4.2.12
   2-Phospho-D-glycerate <=> 3-Phosphoglycerate  (cytosol)
   Genes: ASAC_RS07560 or ASAC_RS05565

8. D-glyceraldehyde-3-phosphate:ferredoxin oxidoreductase (rxn07191_c0), EC 1.2.7.5, 1.2.7.6
   H2O + Glyceraldehyde3-phosphate + Oxidizedferredoxin <=> 3 H+ + 3-Phosphoglycerate + Reducedferredoxin  (cytosol)
   Genes: ASAC_RS01260

9. ATP:3-phospho-D-glycerate 1-phosphotransferase (rxn01100_c0), EC 2.7.2.3
   ATP + 3-Phosphoglycerate <=> ADP + 1,3-Bisphospho-D-glycerate  (cytosol)
   Genes: ASAC_RS04480 and ASAC_RS07025

10. D-Glyceraldehyde-3-phosphate:NAD+ oxidoreductase(phosphorylating) (rxn00781_c0), EC 1.2.1.12, 1.2.1.59
   NAD + Phosphate + Glyceraldehyde3-phosphate <=> NADH + H+ + 1,3-Bisphospho-D-glycerate  (cytosol)
   Genes: ASAC_RS04485

11. 3-Phospho-D-glyceroyl phosphate phosphohydrolase (rxn01103_c0), EC 3.6.1.7
   H2O + 1,3-Bisphospho-D-glycerate => Phosphate + H+ + 3-Phosphoglycerate  (cytosol)
   Genes: ASAC_RS03970 and ASAC_RS03965

12. D-Glyceraldehyde-3-phosphate:NADP+ oxidoreductase(phosphorylating) (rxn00782_c0), EC 1.2.1.13, 1.2.1.59
   NADPH + H+ + 1,3-Bisphospho-D-glycerate => NADP + Phosphate + Glyceraldehyde3-phosphate  (cytosol)
   Genes: ASAC_RS04485

13. D-glyceraldehyde-3-phosphate aldose-ketose-isomerase (rxn00747_c0), EC 5.3.1.1
   Glyceraldehyde3-phosphate <=> Glycerone-phosphate  (cytosol)
   Genes: ASAC_RS06235

14. Ethanol:NAD+ oxidoreductase (rxn00543_c0), EC 1.1.1.1, 1.1.1.71
   NAD + Ethanol <=> NADH + H+ + Acetaldehyde  (cytosol)
   Genes: ASAC_RS03210 and ASAC_RS04745 and ASAC_RS07520 and ASAC_RS05275

15. pyruvate:thiamin diphosphate acetaldehydetransferase (decarboxylating) (rxn00011_c0), EC 1.2.4.1, 2.2.1.6, 4.1.1.1
   Pyruvate + TPP + H+ => CO2 + 2-Hydroxyethyl-ThPP  (cytosol)
   Genes: ASAC_RS01210

Genes: ASAC_RS06135, ASAC_RS01260, pyk, ASAC_RS04485, ASAC_RS06235, ASAC_RS01865, ASAC_RS04405, ASAC_RS04480, ASAC_RS07025, ASAC_RS07560, ASAC_RS05565, ASAC_RS03970, ASAC_RS03965, ASAC_RS03210, ASAC_RS04745, ASAC_RS07520, ASAC_RS05275, ASAC_RS01210, eno, ASAC_RS02760, ASAC_RS05025, acs, ASAC_RS06390